MapMan bin: Protein biosynthesis > translation elongation > eEF5 poly-P/G elongation factor activity > regulatory eEF5 hypusination
Species: Beta vulgaris subsp. vulgaris
Database: MapMan bin assignment (MapMan store resource 534)
Identifier: 17.4.3.2
Parent bin: Protein biosynthesis > translation elongation > eEF5 poly-P/G elongation factor activity
Child terms with annotated genes: Protein biosynthesis > translation elongation > eEF5 poly-P/G elongation factor activity > regulatory eEF5 hypusination > deoxyhypusine synthase (1); Protein biosynthesis > translation elongation > eEF5 poly-P/G elongation factor activity > regulatory eEF5 hypusination > deoxyhypusine hydroxylase (1)

Protein biosynthesis > translation elongation > eEF5 poly-P/G elongation factor activity > regulatory eEF5 hypusination > deoxyhypusine synthase (1):
- bv6_140210_fnnk

Protein biosynthesis > translation elongation > eEF5 poly-P/G elongation factor activity > regulatory eEF5 hypusination > deoxyhypusine hydroxylase (1):
- bv5_120820_zqka
